Cell wall organisation > pectin > rhamnogalacturonan I > biosynthesis
Aegilops tauschii, MapMan bin assignment (PLAZA 5.0)

Identifier: 21.3.2.1
Parent bin: Cell wall organisation > pectin > rhamnogalacturonan I
Child terms with annotated genes: Cell wall organisation > pectin > rhamnogalacturonan I > biosynthesis > rhamnosyltransferase (4); Cell wall organisation > pectin > rhamnogalacturonan I > biosynthesis > 1,5-alpha-arabinosyltransferase (1); Cell wall organisation > pectin > rhamnogalacturonan I > biosynthesis > beta-1,4-galactosyltransferase (3)

Cell wall organisation > pectin > rhamnogalacturonan I > biosynthesis > rhamnosyltransferase (4):
AET3Gv20205400 AET7Gv20535100 AET4Gv20695400 AET5Gv20593900

Cell wall organisation > pectin > rhamnogalacturonan I > biosynthesis > 1,5-alpha-arabinosyltransferase (1):
- AET2Gv20424900

Cell wall organisation > pectin > rhamnogalacturonan I > biosynthesis > beta-1,4-galactosyltransferase (3):
AET6Gv20700800, AET7Gv20567400, AET7Gv20964700
